Pentose and glucuronate interconversions in Eggerthella lenta 14A
Subsystem of AGORA2 Eggerthella lenta 14A, a genome-scale metabolic model of Eggerthella lenta 14A, version 2.01. It holds 5 reactions and 20 genes.

reaction | equation | compartment | EC | gene rule | PMID
ABNTHL: D-Arabinonate hydro-lyase | D-Arabinonate ⇌ 2-Dehydro-3-deoxy-D-xylonate + H2O | cytosol | - | Eggerthella_lenta_14A.CDS.3219 or Eggerthella_lenta_14A.CDS.3219_CDS | -
ABTOXy: L-arabinitol:NADP oxidoreductase | L-arabinitol + NADP+ ⇌ L-arabinose + H+ + NADPH | cytosol | 1.1.1.21 | Eggerthella_lenta_14A.CDS.1720_CDS or Eggerthella_lenta_14A.CDS.1720 | -
UCPGPT: UDP galactose:undecaprenyl-phosphate galactose phosphotransferase | Undecaprenyl phosphate + UDP-D-galactose(2-) ⇌ alpha-D-Galactosyl-diphosphoundecaprenol + UMP | cytosol | - | Eggerthella_lenta_14A.CDS.3490_CDS or Eggerthella_lenta_14A.CDS.3490 or Eggerthella_lenta_14A.CDS.752 or Eggerthella_lenta_14A.CDS.3500 or Eggerthella_lenta_14A.CDS.1086_CDS or Eggerthella_lenta_14A.CDS.3500_CDS or Eggerthella_lenta_14A.CDS.896 or Eggerthella_lenta_14A.CDS.752_CDS or Eggerthella_lenta_14A.CDS.797 or Eggerthella_lenta_14A.CDS.896_CDS or Eggerthella_lenta_14A.CDS.797_CDS or Eggerthella_lenta_14A.CDS.1086 | -
UDPGDr: UDPglucoseNAD+ oxidoreductase | H2O + 2 NAD+ + UDPglucose ⇌ 3 H+ + 2 NADH + UDP-D-glucuronate | cytosol | 1.1.1.22 | Eggerthella_lenta_14A.CDS.795_CDS or Eggerthella_lenta_14A.CDS.795 | -
XYLI1: xylose isomerase | aldehydo-D-xylose ⇌ D-xylulose | cytosol | 5.3.1.5 | Eggerthella_lenta_14A.CDS.2303_CDS or Eggerthella_lenta_14A.CDS.2303 | -